Organism: Parashewanella spongiae. Proteins placed by automatic annotation (unreviewed entries).

Sub-pathway: CTP from cytidine
Step 1 of 3: uridine/cytidine kinase (EC 2.7.1.48). Genes: udk (D5R81_05840, A0A3A6U2P9)
  cytidine + ATP = CMP + ADP + H(+) [RHEA:24674]
  uridine + ATP = UMP + ADP + H(+) [RHEA:16825]

Pathway: CTP biosynthesis via salvage pathway (pyrimidine metabolism) in Parashewanella spongiae.
